Pathway: Aminoacyl-tRNA biosynthesis - Cronobacter muytjensii
KEGG pathway cmw00970
Organism: Cronobacter muytjensii (Prokaryotes > Bacteria > Enterobacteria > Cronobacter)
Derived from the reference map by orthology, which does not show that the pathway is active here.
Class: Genetic Information Processing > Translation

Reactions:
  L-Tyrosine => L-Tyrosyl-tRNA(Tyr). ATP + L-Tyrosine + tRNA(Tyr) <=> AMP + Diphosphate + L-Tyrosyl-tRNA(Tyr) (R02918, EC 6.1.1.1). Catalysed by tyrosyl-tRNA synthetase: AFK63_09495.
  L-Alanine => L-Alanyl-tRNA. ATP + L-Alanine + tRNA(Ala) <=> AMP + Diphosphate + L-Alanyl-tRNA (R03038, EC 6.1.1.7). Catalysed by alanyl-tRNA synthetase: AFK63_02955.
  L-Arginine => L-Arginyl-tRNA(Arg). ATP + L-Arginine + tRNA(Arg) <=> AMP + Diphosphate + L-Arginyl-tRNA(Arg) (R03646, EC 6.1.1.19). Catalysed by arginyl-tRNA synthetase: AFK63_06280.
  L-Asparagine => L-Asparaginyl-tRNA(Asn). ATP + L-Asparagine + tRNA(Asn) <=> AMP + Diphosphate + L-Asparaginyl-tRNA(Asn) (R03648, EC 6.1.1.22). Catalysed by asparaginyl-tRNA synthetase: AFK63_11525.
  L-Cysteine => L-Cysteinyl-tRNA(Cys). ATP + L-Cysteine + tRNA(Cys) <=> AMP + Diphosphate + L-Cysteinyl-tRNA(Cys) (R03650, EC 6.1.1.16). Catalysed by cysteinyl-tRNA synthetase: cysS (AFK63_13150).
  L-Glutamine => Glutaminyl-tRNA. ATP + L-Glutamine + tRNA(Gln) <=> AMP + Diphosphate + Glutaminyl-tRNA (R03652, EC 6.1.1.18). Catalysed by glutaminyl-tRNA synthetase: AFK63_12710.
  Glycine => Glycyl-tRNA(Gly). ATP + Glycine + tRNA(Gly) <=> AMP + Diphosphate + Glycyl-tRNA(Gly) (R03654, EC 6.1.1.14). Catalysed by glycyl-tRNA synthetase alpha chain: AFK63_19320; glycyl-tRNA synthetase beta chain: AFK63_19325.
  L-Histidine => L-Histidyl-tRNA(His). ATP + L-Histidine + tRNA(His) <=> AMP + Diphosphate + L-Histidyl-tRNA(His) (R03655, EC 6.1.1.21). Catalysed by histidyl-tRNA synthetase: hisS (AFK63_03625).
  L-Isoleucine => L-Isoleucyl-tRNA(Ile). ATP + L-Isoleucine + tRNA(Ile) <=> AMP + Diphosphate + L-Isoleucyl-tRNA(Ile) (R03656, EC 6.1.1.5). Catalysed by isoleucyl-tRNA synthetase: ileS (AFK63_15255).
  L-Leucine => L-Leucyl-tRNA. ATP + L-Leucine + tRNA(Leu) <=> AMP + Diphosphate + L-Leucyl-tRNA (R03657, EC 6.1.1.4). Catalysed by leucyl-tRNA synthetase: leuS (AFK63_12850).
  L-Lysine => L-Lysyl-tRNA. ATP + L-Lysine + tRNA(Lys) <=> AMP + Diphosphate + L-Lysyl-tRNA (R03658, EC 6.1.1.6). Catalysed by lysyl-tRNA synthetase, class II: lysS (AFK63_02380).
  L-Methionine => L-Methionyl-tRNA. ATP + L-Methionine + tRNA(Met) <=> AMP + Diphosphate + L-Methionyl-tRNA (R03659, EC 6.1.1.10). Catalysed by methionyl-tRNA synthetase: metG (AFK63_05190), AFK63_18410.
  L-Methionyl-tRNA + 10-Formyltetrahydrofolate <=> Tetrahydrofolate + N-Formylmethionyl-tRNA (R03940, EC 2.1.2.9). Catalysed by methionyl-tRNA formyltransferase: fmt (AFK63_00555).
  L-Phenylalanine => L-Phenylalanyl-tRNA(Phe). ATP + L-Phenylalanine + tRNA(Phe) <=> AMP + Diphosphate + L-Phenylalanyl-tRNA(Phe) (R03660, EC 6.1.1.20). Catalysed by phenylalanyl-tRNA synthetase alpha chain: AFK63_10030; phenylalanyl-tRNA synthetase beta chain: pheT (AFK63_10025).
  L-Proline => L-Prolyl-tRNA(Pro). ATP + L-Proline + tRNA(Pro) <=> AMP + Diphosphate + L-Prolyl-tRNA(Pro) (R03661, EC 6.1.1.15). Catalysed by prolyl-tRNA synthetase: AFK63_14485.
  L-Serine => L-Seryl-tRNA(Ser). ATP + L-Serine + tRNA(Ser) <=> AMP + Diphosphate + L-Seryl-tRNA(Ser) (R03662, EC 6.1.1.11). Catalysed by seryl-tRNA synthetase: AFK63_11685.
  L-Threonine => L-Threonyl-tRNA(Thr). ATP + L-Threonine + tRNA(Thr) <=> AMP + Diphosphate + L-Threonyl-tRNA(Thr) (R03663, EC 6.1.1.3). Catalysed by threonyl-tRNA synthetase: thrS (AFK63_10050).
  L-Tryptophan => L-Tryptophanyl-tRNA(Trp). ATP + L-Tryptophan + tRNA(Trp) <=> AMP + Diphosphate + L-Tryptophanyl-tRNA(Trp) (R03664, EC 6.1.1.2). Catalysed by tryptophanyl-tRNA synthetase: AFK63_00170.
  L-Valine => L-Valyl-tRNA(Val). ATP + L-Valine + tRNA(Val) <=> AMP + Diphosphate + L-Valyl-tRNA(Val) (R03665, EC 6.1.1.9). Catalysed by valyl-tRNA synthetase: AFK63_15930.
  L-Glutamate => L-Glutamyl-tRNA(Glu). tRNA(Glu) + L-Glutamate + ATP <=> L-Glutamyl-tRNA(Glu) + Diphosphate + AMP (R05578, EC 6.1.1.17). Catalysed by glutamyl-tRNA synthetase: gltX (AFK63_04125).
  L-Serine => L-Seryl-tRNA(Sec). ATP + L-Serine + tRNA(Sec) <=> AMP + Diphosphate + L-Seryl-tRNA(Sec) (R08218, EC 6.1.1.11). Catalysed by seryl-tRNA synthetase: AFK63_11685.
  L-Seryl-tRNA(Sec) => L-Selenocysteinyl-tRNA(Sec). L-Seryl-tRNA(Sec) + Selenophosphoric acid <=> L-Selenocysteinyl-tRNA(Sec) + Orthophosphate (R08219, EC 2.9.1.1). Catalysed by L-seryl-tRNA(Ser) seleniumtransferase: AFK63_01535, AFK63_17855.

Other genes on the map:
  AFK63_04140: tRNA-Ala [K14218]
  AFK63_04145: tRNA-Ala [K14218]
  AFK63_14440: tRNA-Ala [K14218]
  AFK63_17040: tRNA-Ala [K14218]
  AFK63_17485: tRNA-Ala [K14218]
  AFK63_02970: tRNA-Arg [K14219]
  AFK63_02975: tRNA-Arg [K14219]
  AFK63_02980: tRNA-Arg [K14219]
  AFK63_02985: tRNA-Arg [K14219]
  AFK63_04300: tRNA-Arg [K14219]
  AFK63_13125: tRNA-Arg [K14219]
  AFK63_17315: tRNA-Arg [K14219]
  AFK63_05625: tRNA-Asn [K14220]
  AFK63_05645: tRNA-Asn [K14220]
  AFK63_05665: tRNA-Asn [K14220]
  AFK63_05685: tRNA-Asn [K14220]
  AFK63_14370: tRNA-Asp [K14221]
  AFK63_14425: tRNA-Asp [K14221]
  AFK63_17470: tRNA-Asp [K14221]
  AFK63_06045: tRNA-Cys [K14222]
  AFK63_12760: tRNA-Gln [K14223]
  AFK63_12765: tRNA-Gln [K14223]
  AFK63_12775: tRNA-Gln [K14223]
  AFK63_12780: tRNA-Gln [K14223]
  AFK63_00610: tRNA-Glu [K14224]
  AFK63_03270: tRNA-Glu [K14224]
  AFK63_16850: tRNA-Glu [K14224]
  AFK63_18635: tRNA-Glu [K14224]
  AFK63_01140: tRNA-Gly [K14225]
  AFK63_01145: tRNA-Gly [K14225]
  AFK63_01150: tRNA-Gly [K14225]
  AFK63_02390: tRNA-Gly [K14225]
  AFK63_06040: tRNA-Gly [K14225]
  AFK63_17000: tRNA-Gly [K14225]
  AFK63_17310: tRNA-His [K14226]
  AFK63_14445: tRNA-Ile [K14227]
  AFK63_17045: tRNA-Ile [K14227]
  AFK63_17490: tRNA-Ile [K14227]
  AFK63_06050: tRNA-Leu [K14228]
  AFK63_12755: tRNA-Leu [K14228]
  AFK63_15570: tRNA-Leu [K14228]
  AFK63_15575: tRNA-Leu [K14228]
  AFK63_15580: tRNA-Leu [K14228]
  AFK63_15825: tRNA-Leu [K14228]
  AFK63_16365: tRNA-Leu [K14228]
  AFK63_17305: tRNA-Leu [K14228]
  AFK63_04105: tRNA-Lys [K14229]
  AFK63_12445: tRNA-Lys [K14229]
  AFK63_12450: tRNA-Lys [K14229]
  AFK63_12455: tRNA-Lys [K14229]
  AFK63_12460: tRNA-Lys [K14229]
  AFK63_12470: tRNA-Lys [K14229]
  AFK63_01905: tRNA-Met [K14230]
  AFK63_02615: tRNA-Met [K14230]
  AFK63_02620: tRNA-Met [K14230]
  AFK63_12750: tRNA-Met [K14230]
  AFK63_12770: tRNA-Met [K14230]
  AFK63_16360: tRNA-Met [K14230]
  AFK63_01015: tRNA-Phe [K14231]
  AFK63_01730: tRNA-Phe [K14231]
  AFK63_04900: tRNA-Pro [K14232]
  AFK63_17300: tRNA-Pro [K14232]
  AFK63_19440: tRNA-Pro [K14232]
  AFK63_02965: tRNA-Ser [K14233]
  AFK63_05695: tRNA-Ser [K14233]
  AFK63_11205: tRNA-Ser [K14233]
  AFK63_11215: tRNA-Ser [K14233]
  AFK63_11360: tRNA-Ser [K14233]
  AFK63_14300: tRNA-Thr [K14234]
  AFK63_16835: tRNA-Thr [K14234]
  AFK63_16995: tRNA-Thr [K14234]
  AFK63_17010: tRNA-Thr [K14234]
  AFK63_17465: tRNA-Trp [K14235]
  AFK63_07380: tRNA-Tyr [K14236]
  AFK63_07385: tRNA-Tyr [K14236]
  AFK63_17005: tRNA-Tyr [K14236]
  AFK63_04110: tRNA-Val [K14237]
  AFK63_04115: tRNA-Val [K14237]
  AFK63_04120: tRNA-Val [K14237]
  AFK63_09640: tRNA-Val [K14237]
  AFK63_09645: tRNA-Val [K14237]
  AFK63_12465: tRNA-Val [K14237]
  AFK63_19240: tRNA-Sec [K14238]
